MapMan bin: Cell wall organisation > cutin and suberin > cuticular lipid formation > acyl-reduction pathway > wax ester synthase and diacylglycerol acyltransferase
Species: Vanilla planifolia
Database: MapMan bin assignment (PLAZA 5.0)
Identifier: 21.9.1.6.2
Parent bin: Cell wall organisation > cutin and suberin > cuticular lipid formation > acyl-reduction pathway

Genes assigned to this bin (3):
- HPP92_008181
- HPP92_023256
- HPP92_023310
